Organism: Methylobacterium terrae. Proteins placed by automatic annotation (unreviewed entries).

Sub-pathway: L-seryl-tRNA(Sec) from L-serine and tRNA(Sec)
Step 1 of 1: serine--tRNA ligase (EC 6.1.1.11). Genes: serS (DK419_17225, A0A2U8WRC1)
  tRNA(Sec) + L-serine + ATP = L-seryl-tRNA(Sec) + AMP + diphosphate + H(+) [RHEA:42580]
  tRNA(Ser) + L-serine + ATP = L-seryl-tRNA(Ser) + AMP + diphosphate + H(+) [RHEA:12292]

Pathway: selenocysteinyl-tRNA(Sec) biosynthesis (aminoacyl-trna biosynthesis) in Methylobacterium terrae.
